Chlorella Ohadii GEM (fayazsoleymani/c_ohadii_GEM): formaldehyde assimilation II (assimilatory RuMP Cycle)
Organism: Chlorella ohadii
6 reactions and 10 genes.

- D-SEDOHEPTULOSE-7-P + D-glyceraldehyde 3-phosphate -> RIBOSE-5P + D-xylulose 5-phosphate in the chloroplast. sedoheptulose-7-phosphate:D-glyceraldehyde-3-phosphate glycoaldehyde transferase;transketolase (EC 2.2.1.1), encoded by KAI7835555.1. KEGG R01641.
- D-xylulose 5-phosphate -> D-ribulose 5-phosphate in the chloroplast. ribulose-phosphate 3-epimerase;ribulose phosphate 3-epimerase;pentose-5-phosphate 3-epimerase (EC 5.1.3.1), encoded by KAI7843112.1 and KAI7845266.1. KEGG R01529.
- D-ribulose 5-phosphate -> RIBOSE-5P in the chloroplast. ribose-5-phosphate isomerase A;ribose 5-phosphate isomerase (EC 5.3.1.6), encoded by KAI7841747.1. KEGG R01056.
- ATP + beta-D-fructofuranose 6-phosphate -> beta-D-fructose 1,6-bisphosphate + H+ + ADP in the chloroplast. 6-phosphofructose kinase;6-phosphofructokinase (EC 2.7.1.11), encoded by KAI7838960.1. KEGG R00756.
- D-glyceraldehyde 3-phosphate + glycerone phosphate -> beta-D-fructose 1,6-bisphosphate in the chloroplast. fructose-1,6-bisphosphate aldolase;D-fructose-1,6-bisphosphate D-glyceraldehyde-3-phosphate-lyase (glycerone-phosphate-forming);fructose bisphosphate aldolase;fructose-bisphosphate aldolase;D-fructose 1,6-bisphosphate aldolase (EC 4.1.2.13), encoded by KAI7838012.1 or KAI7844816.1 or KAI7840764.1 or KAI7838013.1 or KAI7840511.1. KEGG R01068.
- D-glyceraldehyde 3-phosphate + beta-D-fructofuranose 6-phosphate -> D-xylulose 5-phosphate + D-erythrose 4-phosphate in the chloroplast. D-fructose 6-phosphate:D-glyceraldehyde-3-phosphate glycolaldehydetransferase;transketolase (EC 2.2.1.1), encoded by KAI7835555.1. KEGG R01830.

Genes: KAI7835555.1, KAI7838960.1, KAI7843112.1, KAI7845266.1, KAI7838012.1, KAI7844816.1, KAI7840764.1, KAI7838013.1, KAI7840511.1, KAI7841747.1